# Nitrotoluene degradation - Malaciobacter marinus
KEGG pathway amar00633
Organism: Malaciobacter marinus (Prokaryotes > Bacteria > Campylobacterota > Malaciobacter)
The steps and any description are KEGG's general ones. This genome's genes are matched to them by orthology.
Class: Metabolism > Xenobiotics biodegradation and metabolism

Reactions:
  Trinitrotoluene => 4-Hydroxylamino-2,6-dinitrotoluene. Trinitrotoluene + 2 NADPH + 2 H+ <=> 4-Hydroxylamino-2,6-dinitrotoluene + 2 NADP+ + H2O (R08014, EC 1.-.-.-). Catalysed by N-ethylmaleimide reductase: AMRN_1304.
  2,4-Diamino-6-nitrotoluene <=> 2,4-Diamino-6-hydroxylaminotoluene (R08034, EC 1.12.99.6). Catalysed by uptake hydrogenase small subunit: AMRN_1094.
  Trinitrotoluene => 4-Hydroxylamino-2,6-dinitrotoluene. Trinitrotoluene + 2 NADH + 2 H+ <=> 4-Hydroxylamino-2,6-dinitrotoluene + 2 NAD+ + H2O (R08017, EC 1.-.-.-). Catalysed by N-ethylmaleimide reductase: AMRN_1304.
  Trinitrotoluene => 2-Hydroxylamino-4,6-dinitrotoluene. Trinitrotoluene + 2 NADH + 2 H+ <=> 2-Hydroxylamino-4,6-dinitrotoluene + 2 NAD+ + H2O (R08042, EC 1.-.-.-). Catalysed by N-ethylmaleimide reductase: AMRN_1304.
